EMBL GEMs Streptomyces cattleya NRRL 8057 DSM 46488: Lipids
Organism: Streptomyces cattleya NRRL 8057 DSM 46488
6 reactions and 6 genes.
The model file names no subsystems; reactions are grouped by the subsystem or pathway that their identifiers have in BiGG, VMH, KEGG or MetaCyc, so a group may be only a fragment of its pathway.

1. Acetyl CoA C acyltransferase  decanoyl CoA, EC 2.3.1.16
   Acetyl-CoA + Decanoyl CoA <=> 3-Oxododecanoyl-CoA + CoA  (cytosol)
   Genes: WP_014142845.1

2. Acetyl CoA C acyltransferase  dodecanoyl CoA
   Acetyl-CoA + Dodecanoyl CoA n C120CoA <=> 3-Oxotetradecanoyl-CoA + CoA  (cytosol)
   Genes: WP_014142845.1

3. Acyl CoA dehydrogenase  2 methylbutnoyl CoA, EC 1.3.99.2
   O2 + 2 2-Methylbutanoyl-CoA => 2 H2O + 2 Trans-2-Methylbut-2-enoyl-CoA  (cytosol)
   Genes: WP_014142615.1

4. Acyl CoA dehydrogenase  decanoyl CoA, EC 1.1.1, 1.3.99.3
   NAD+ + Decanoyl CoA <=> Trans-Dec-2-enoyl-CoA + H+ + NADH  (cytosol)
   Genes: WP_014141682.1 or WP_014142813.1

5. Acyl CoA dehydrogenase  dodecanoyl CoA
   NAD+ + Dodecanoyl CoA n C120CoA <=> H+ + NADH + Trans Dodec 2 enoyl CoA  (cytosol)
   Genes: WP_014141682.1 or WP_014142813.1

6. B-ketoacyl synthetase (n-C14:0), EC 2.3.1.41
   Acetyl-CoA + 17 H+ + 6 Malonyl-CoA + 12 NADPH => 6 CO2 + 7 CoA + 5 H2O + 12 NADP+ + Tetradecanoate (n-C14:0)  (cytosol)
   Genes: WP_014142252.1 and WP_014145732.1

Genes: WP_014142845.1, WP_014142615.1, WP_014141682.1, WP_014142813.1, WP_014142252.1, WP_014145732.1